Organism: Zoysia japonica ssp. nagirizaki
Source: MapMan bin assignment (PLAZA 5.0)

Genes assigned to this bin (2):
- Zjn_sc00015.1.g08410.1.sm.mkhc
- Zjn_sc00078.1.g03600.1.sm.mkhc

MapMan bin: Photosynthesis > photophosphorylation > cyclic electron flow > PGR5-PGRL1 complex > component PGR5
Identifier: 1.1.6.1.1
Parent bin: Photosynthesis > photophosphorylation > cyclic electron flow > PGR5-PGRL1 complex
